D-Amino acid metabolism - Aeromonas allosaccharophila
KEGG pathway aall00470
Organism: Aeromonas allosaccharophila (Prokaryotes > Bacteria > other Gammaproteobacteria > Aeromonas)
The steps and any description are KEGG's general ones. This genome's genes are matched to them by orthology.
Class: Metabolism > Metabolism of other amino acids

Reactions
* L-Arginine <=> D-Arginine (R00567, EC 5.1.1.10). Catalysed by amino-acid racemase: I6G90_12130; amino-acid racemase: alr (I6G90_08240).
* L-Alanine <=> D-Alanine (R00401, EC 5.1.1.1). Catalysed by alanine racemase: alr (I6G90_20695).
* D-Alanine => D-Alanyl-D-alanine. ATP + 2 D-Alanine <=> ADP + Orthophosphate + D-Alanyl-D-alanine (R01150, EC 6.3.2.4). Catalysed by D-alanine-D-alanine ligase: I6G90_06825.
* L-Glutamine <=> D-Glutamine (R00579, EC 5.1.1.10). Catalysed by amino-acid racemase: I6G90_12130; amino-acid racemase: alr.
* D-Glutamine => D-Glutamate. D-Glutamine + H2O <=> D-Glutamate + Ammonia (R01579, EC 3.5.1.2). Catalysed by glutaminase: glsB (I6G90_20890).
* D-Glutamate => UDP-N-acetylmuramoyl-L-alanyl-D-glutamate. ATP + UDP-N-acetylmuramoyl-L-alanine + D-Glutamate <=> ADP + Orthophosphate + UDP-N-acetylmuramoyl-L-alanyl-D-glutamate (R02783, EC 6.3.2.9). Catalysed by UDP-N-acetylmuramoylalanine--D-glutamate ligase: I6G90_14020.
* L-Glutamate <=> D-Glutamate (R00260, EC 5.1.1.3). Catalysed by glutamate racemase: I6G90_15500.
* L-Serine <=> D-Serine (R00589, EC 5.1.1.10). Catalysed by amino-acid racemase: I6G90_12130; amino-acid racemase: alr.
* D-Serine <=> Pyruvate. D-Serine <=> Pyruvate + Ammonia (R00221, EC 4.3.1.18). Catalysed by D-serine dehydratase: I6G90_08360.
* L-Ornithine <=> D-Ornithine (R00672, EC 5.1.1.10). Catalysed by amino-acid racemase: I6G90_12130; amino-acid racemase: alr.
* D-Phenylalanine => Phenylpyruvate. D-Phenylalanine + H2O + Quinone <=> Phenylpyruvate + Ammonia + Hydroquinone (R01374, EC 1.4.5.1). Catalysed by D-amino-acid dehydrogenase: I6G90_05725.
* L-Cysteine <=> D-Cysteine (R00903, EC 5.1.1.10). Catalysed by amino-acid racemase: I6G90_12130; amino-acid racemase: alr.
* LL-2,6-Diaminoheptanedioate <=> meso-2,6-Diaminoheptanedioate (R02735, EC 5.1.1.7). Catalysed by diaminopimelate epimerase: dapF (I6G90_14275).
* meso-2,6-Diaminoheptanedioate => L-Lysine. meso-2,6-Diaminoheptanedioate <=> L-Lysine + CO2 (R00451, EC 4.1.1.20). Catalysed by diaminopimelate decarboxylase: lysA (I6G90_14280).
* L-Lysine <=> D-Lysine (R00460, EC 5.1.1.10). Catalysed by amino-acid racemase: I6G90_12130; amino-acid racemase: alr.

Compounds on the reference map, across all species
Pyruvate; L-Glutamate; 2-Oxoglutarate; Oxaloacetate; Glycine; L-Alanine; L-Lysine; L-Aspartate; L-Arginine; L-Glutamine; L-Serine; L-Methionine; L-Ornithine; L-Phenylalanine; Acetaldehyde; L-Cysteine; D-Alanine; Putrescine; L-Histidine; L-Proline; Phenylpyruvate; L-Threonine; D-Glutamate; D-Aspartate; 5-Aminopentanoate; 2,5-Dioxopentanoate; D-Ornithine; N-Acetyl-L-glutamate; LL-2,6-Diaminoheptanedioate; meso-2,6-Diaminoheptanedioate; UDP-N-acetylmuramoyl-L-alanyl-D-glutamate; D-Lysine; D-Serine; D-Proline; D-Arginine; D-Cysteine; D-Glutamine; D-Threonine; D-Methionine; D-Alanyl-D-alanine; 5-Amino-2-oxopentanoic acid; Hydroxyproline; 4-Methylthio-2-oxobutanoic acid; Bacitracin; Cadaverine; D-Lombricine; 5-Oxo-D-proline; D-Phenylalanine; N-Phospho-D-lombricine; 6-Amino-2-oxohexanoate; 2-Amino-4-oxopentanoic acid; cis-4-Hydroxy-D-proline; 1-Pyrroline-2-carboxylate; 5-Guanidino-2-oxopentanoate; 5-D-Glutamyl-D-glutamyl-peptide; (2R,4S)-2,4-Diaminopentanoate; O-D-Alanyl-poly(ribitol phosphate); 1-Pyrroline-4-hydroxy-2-carboxylate; D-Alanyl-alanyl-poly(glycerolphosphate); (2R,5S)-2,5-Diaminohexanoate; N-Acetyl-D-phenylalanine; 2-Amino-5-oxohexanoate; Linatine; 2-Oxo-4-hydroxy-5-aminovalerate; Pyrrole-2-carboxylate; D-Histidine; Staphylopine; (2S)-2-Amino-4-{[(1R)-1-carboxy-2-(1H-imidazol-4-yl)ethyl]amino}butanoate; N-Acetyl-D-glutamate

Related pathways
* Glycolysis / Gluconeogenesis; Citrate cycle (TCA cycle); Alanine, aspartate and glutamate metabolism; Glycine, serine and threonine metabolism; Cysteine and methionine metabolism; Lysine biosynthesis; Lysine degradation; Arginine and proline metabolism; Histidine metabolism; Phenylalanine metabolism; Peptidoglycan biosynthesis; Pyruvate metabolism
